NAD(+) biosynthesis in Methylobacterium oryzae CBMB20

Class: Cofactor biosynthesis. Proteins placed by automatic annotation (unreviewed entries).

Sub-pathway: iminoaspartate from L-aspartate (oxidase route)
Step 1 of 1: L-aspartate oxidase (EC 1.4.3.16). Genes: nadB (MOC_6042, A0A089P296)
  L-aspartate + O2 = iminosuccinate + H2O2 [RHEA:25876]

Sub-pathway: nicotinate D-ribonucleotide from nicotinate
Step 1 of 1: nicotinate phosphoribosyltransferase (EC 6.3.4.21). Genes: pncB (MOC_2546, A0A089NQU6)
  5-phospho-alpha-D-ribose 1-diphosphate + nicotinate + ATP + H2O = nicotinate beta-D-ribonucleotide + ADP + phosphate + diphosphate [RHEA:36163]

Sub-pathway: quinolinate from iminoaspartate
Step 1 of 1: quinolinate synthase (EC 2.5.1.72). Genes: nadA (MOC_6041, A0A089P0M9)
  iminosuccinate + dihydroxyacetone phosphate = quinolinate + phosphate + 2 H2O + H(+) [RHEA:25888]

Sub-pathway: nicotinate D-ribonucleotide from quinolinate
Step 1 of 1: nicotinate-nucleotide diphosphorylase (carboxylating) (EC 2.4.2.19). Genes: nadC (MOC_6043, A0A089P6Z5)
  nicotinate beta-D-ribonucleotide + CO2 + diphosphate = quinolinate + 5-phospho-alpha-D-ribose 1-diphosphate + 2 H(+) [RHEA:12733]

Sub-pathway: deamido-NAD(+) from nicotinate D-ribonucleotide
Step 1 of 1: nicotinate-nucleotide adenylyltransferase (EC 2.7.7.18). Genes: nadD (MOC_0103, A0A089NPS7)
  nicotinate beta-D-ribonucleotide + ATP + H(+) = deamido-NAD(+) + diphosphate [RHEA:22860]

Sub-pathway: NAD(+) from deamido-NAD(+) (L-Gln route)
Step 1 of 1: NAD(+) synthase (glutamine-hydrolyzing) (EC 6.3.5.1). Genes: nadE (MOC_4297, A0A089NXE6)
  deamido-NAD(+) + L-glutamine + ATP + H2O = L-glutamate + AMP + diphosphate + NAD(+) + H(+) [RHEA:24384]
